# Protein translocation > chloroplast > outer envelope TOC translocation system > regulatory factor (Toc12)

Organism: Panicum hallii
Source: MapMan bin assignment (PLAZA 5.0)

Genes assigned to this bin (1):
- Pahal.4G064800

Identifier: 23.1.2.5
Parent bin: Protein translocation > chloroplast > outer envelope TOC translocation system
